L-tryptophan degradation via kynurenine pathway in Antarctobacter aquimaris

Class: Amino-acid degradation. Proteins placed by automatic annotation (unreviewed entries).

Sub-pathway: L-kynurenine from L-tryptophan
Step 1 of 2: tryptophan 2,3-dioxygenase (EC 1.13.11.11). Genes: kynA (MAA8898_02516, A0A238KGV1)
  L-tryptophan + O2 = N-formyl-L-kynurenine [RHEA:24536]
